# Homologous recombination - Methanobacterium lacus
KEGG pathway mel03440
Organism: Methanobacterium lacus (Prokaryotes > Archaea > Methanobacteriota > Methanobacterium)
Genes are placed on KEGG's reference pathway by orthology. The organism may not use every step.
Class: Genetic Information Processing > Replication and repair

Genes
Metbo_0104: phosphoesterase RecJ domain protein [K07462; EC 3.1.-.-]
Metbo_2120: phosphoesterase DHHA1 [K07462; EC 3.1.-.-]
Metbo_1117: putative transcriptional regulator [K03655; EC 5.6.2.4]
Metbo_0167: Replication factor-A domain protein [K07466]
